Reactions with no subsystem in Anabaena variabilis (strain ATCC 29413 / PCC 7937) (part 1 of 7)
Subsystem of Path2Models BMID000000140898, a genome-scale metabolic model of Anabaena variabilis (strain ATCC 29413 / PCC 7937). It holds 837 reactions and 892 genes.

1. citrate hydroxymutase, EC 4.2.1.3
   isocitrate(3-) <-> citrate  (intracellular)
   Genes: Ava_0569
   KEGG R01324

2. citrate oxaloacetate-lyase (forming acetate from the pro-S carboxymethyl group of citrate), EC 4.1.3.6
   citrate <-> acetate + oxaloacetate  (intracellular)
   Genes: Ava_2713
   KEGG R00362

3. O3-acetyl-L-serine:thiosulfate 2-amino-2-carboxyethyltransferase (reducing, L-cysteine-forming), EC 2.5.1.47, 2.5.1.49, 4.2.99.8
   H(+) + thioredoxin + trioxidosulfanidosulfate(1-) + O-acetyl-L-serine zwitterion <-> thioredoxin disulfide + acetate + L-cysteine zwitterion + HSO(3)(-)  (intracellular)
   Genes: Ava_0452 or Ava_1347 or Ava_2508 or Ava_5019 or Ava_4077
   KEGG R04859

4. O3-Acetyl-L-serine acetate-lyase (adding hydrogen sulfide), EC 2.5.1.47
   2 H(+) + acetate + L-selenocysteine zwitterion <-> H(+) + O-acetyl-L-serine zwitterion + hydrogen selenide  (intracellular)
   Genes: MetaCyc_GCY3_454_MONOMER or MetaCyc_GCY3_1361_MONOMER or MetaCyc_GCY3_2536_MONOMER or MetaCyc_GCY3_5084_MONOMER
   KEGG R03601

5. MNXR62703_i
   H(+) + NADPH + glutathioselenol(1-) <-> NADP(+) + glutathione + hydrogen selenide  (intracellular)

6. MNXR20655_i, EC 1.8.4.-
   2 glutathione + an oxidized glutaredoxin <-> glutathione disulfide(2-) + a reduced glutaredoxin  (intracellular)

7. MNXR24028_i, EC 1.20.4.1
   H2O + arsenite(1-) + an oxidized glutaredoxin <-> a reduced glutaredoxin + arsenate(2-)  (intracellular)
   Genes: MetaCyc_GCY3_3758_MONOMER

8. MNXR62674_i, EC 1.8.4.9
   3 H(+) + selenous acid + AMP + glutathione disulfide(2-) <-> 2 H(+) + adenosine 5'-phosphoselenate + 2 glutathione  (intracellular)

9. MNXR61974_i, EC 2.5.1.18
   H(+) + 2,4-dinitrophenyl-S-glutathione + Cl(-) <-> 1-chloro-2,4-dinitrobenzene + glutathione  (intracellular)
   Genes: MetaCyc_GCY3_1926_MONOMER or MetaCyc_GCY3_2022_MONOMER or MetaCyc_GCY3_2511_MONOMER or MetaCyc_GCY3_3941_MONOMER or MetaCyc_GCY3_4754_MONOMER or MetaCyc_GCY3_5063_MONOMER or MetaCyc_GCY3_5071_MONOMER or MetaCyc_GCY3_5076_MONOMER

10. MNXR63158_i, EC 2.5.1.18
   glutathione + 4-hydroxynon-2-enal <-> 4-hydroxy-2-nonenal-glutathione conjugate  (intracellular)
   Genes: MetaCyc_GCY3_1926_MONOMER or MetaCyc_GCY3_2022_MONOMER or MetaCyc_GCY3_2511_MONOMER or MetaCyc_GCY3_3941_MONOMER or MetaCyc_GCY3_4754_MONOMER or MetaCyc_GCY3_5063_MONOMER or MetaCyc_GCY3_5071_MONOMER or MetaCyc_GCY3_5076_MONOMER

11. MNXR20437_i, EC 2.5.1.18
   glutathione + RX <-> HX + a glutathione-toxin conjugate  (intracellular)
   Genes: MetaCyc_GCY3_1926_MONOMER or MetaCyc_GCY3_2022_MONOMER or MetaCyc_GCY3_2511_MONOMER or MetaCyc_GCY3_3941_MONOMER or MetaCyc_GCY3_4754_MONOMER or MetaCyc_GCY3_5063_MONOMER or MetaCyc_GCY3_5071_MONOMER or MetaCyc_GCY3_5076_MONOMER

12. S-(2-Hydroxyacyl)glutathione hydrolase, EC 3.1.2.6
   H2O + S-(2-hydroxyacyl)glutathione <-> glutathione + 2-hydroxy carboxylate  (intracellular)
   Genes: MetaCyc_GCY3_329_MONOMER or MetaCyc_GCY3_1811_MONOMER
   KEGG R04090

13. MNXR62701_i
   H(+) + NADPH + selenodiglutathione(2-) <-> H(+) + NADP(+) + glutathione + glutathioselenol(1-)  (intracellular)

14. MNXR23095_i
   glutathione + intracellular S0 <-> S-sulfanylglutathionate(1-)  (intracellular)

15. MNXR37333_i
   2 H(+) + 2 S-sulfanylglutathionate(1-) <-> bisorganyltrisulfane + hydrogen sulfide  (intracellular)

16. MNXR49357_i, EC 1.8.5.4
   an electron-transfer-related quinone + hydrogen sulfide <-> intracellular S0 + an electron-transfer-related quinol  (intracellular)
   Genes: MetaCyc_GCY3_3422_MONOMER

17. MNXR37479_i
   intracellular S0 + holo-[acyl-carrier protein] <-> a perthiol + intracellular S0  (intracellular)

18. MNXR37480_i
   a DsrEFH complex + a perthiol <-> [DsrEFH complex] persulfide + holo-[acyl-carrier protein]  (intracellular)

19. MNXR21810_i
   a DsrEFH complex + [DsrC] persulfide <-> [DsrEFH complex] persulfide + a DsrC sulfur carrier protein  (intracellular)

20. MNXR21792_i
   a DsrC protein with an intramolecular disulfide bond <-> a DsrC sulfur carrier protein  (intracellular)

21. MNXR37414_i, EC 2.3.1.47
   H(+) + a pimelyl-[acp] + L-alanine zwitterion <-> 8-amino-7-oxononanoic acid zwitterion + CO(2) + holo-[acyl-carrier protein]  (intracellular)
   Genes: MetaCyc_GCY3_2853_MONOMER

22. MNXR63931_i, EC 2.3.1.51
   a 1,2-diacylglycerol-3-phosphate + holo-[acyl-carrier protein] <-> 1-acyl-sn-glycerol 3-phosphate + a 2,3,4-saturated fatty acyl-[acp]  (intracellular)
   Genes: MetaCyc_GCY3_2164_MONOMER or MetaCyc_GCY3_2764_MONOMER

23. acyl-ACP:1-acyl-sn-glycerol-3-phosphate 2-O-acyltransferase, EC 2.3.1.51
   a 1,2-diacylglycerol-3-phosphate + holo-[acyl-carrier protein] <-> 1-acyl-sn-glycerol 3-phosphate + acyl-[acyl-carrier protein]  (intracellular)
   Genes: MetaCyc_GCY3_2164_MONOMER or MetaCyc_GCY3_2764_MONOMER
   KEGG R09381

24. acyl-ACP:sn-glycerol-3-phosphate 1-O-acyltransferase, EC 2.3.1.15
   sn-glycerol 3-phosphate(2-) + acyl-[acyl-carrier protein] <-> 1-acyl-sn-glycerol 3-phosphate + holo-[acyl-carrier protein]  (intracellular)
   Genes: MetaCyc_GCY3_2761_MONOMER
   KEGG R09380

25. MNXR38007_i, EC 2.3.1.51
   1-palmitoyl-sn-glycerol 3-phosphate + a palmitoyl-[acp] <-> dipalmitoyl phosphatidate + holo-[acyl-carrier protein]  (intracellular)
   Genes: MetaCyc_GCY3_2164_MONOMER or MetaCyc_GCY3_2764_MONOMER

26. MNXR62017_i, EC 2.3.1.39
   H(+) + holo-[acyl-carrier protein] + malonyl-CoA <-> CoA + a malonyl-[acp]  (intracellular)
   Genes: MetaCyc_GCY3_2763_MONOMER

27. MNXR37413_i, EC 2.3.1.41
   a 3-oxo-pimelyl-[acp] methyl ester + CO(2) + holo-[acyl-carrier protein] <-> a glutaryl-[acp] methyl ester + a malonyl-[acp]  (intracellular)
   Genes: MetaCyc_GCY3_1252_MONOMER or MetaCyc_GCY3_2762_MONOMER or MetaCyc_GCY3_3692_MONOMER

28. MNXR21508_i, EC 1.3.1.10
   H(+) + an enoylglutaryl-[acp] methyl ester + NADPH <-> a glutaryl-[acp] methyl ester + NADP(+)  (intracellular)

29. squalene synthase, EC 2.5.1.21
   H(+) + 2 Farnesyl diphosphate + NADPH <-> 2 diphosphate(3-) + squalene + NADP(+)  (intracellular)
   Genes: Ava_4808 or MetaCyc_GCY3_4870_MONOMER
   KEGG R06223

30. MNXR24442_i, EC 1.1.1.100
   NADPH + a 3-oxo-behenoyl-[acp] <-> NADP(+) + a (R)-3-hydroxybehenoyl-[acp]  (intracellular)
   Genes: MetaCyc_GCY3_312_MONOMER or MetaCyc_GCY3_953_MONOMER or MetaCyc_GCY3_1589_MONOMER or MetaCyc_GCY3_1708_MONOMER or MetaCyc_GCY3_1818_MONOMER or MetaCyc_GCY3_1914_MONOMER or MetaCyc_GCY3_2456_MONOMER or MetaCyc_GCY3_2566_MONOMER or MetaCyc_GCY3_2628_MONOMER or MetaCyc_GCY3_3002_MONOMER or MetaCyc_GCY3_3505_MONOMER or MetaCyc_GCY3_3810_MONOMER or MetaCyc_GCY3_4016_MONOMER or MetaCyc_GCY3_4379_MONOMER or MetaCyc_GCY3_4728_MONOMER or MetaCyc_GCY3_4819_MONOMER or MetaCyc_GCY3_4841_MONOMER or MetaCyc_GCY3_4969_MONOMER or MetaCyc_GCY3_5593_MONOMER or MetaCyc_GCY3_5596_MONOMER

31. MNXR23868_i, EC 1.1.1.100
   H(+) + NADPH + a 3-oxo-octanoyl-[acp] <-> a (R)-3-hydroxyoctanoyl-[acp] + NADP(+)  (intracellular)

32. MNXR20007_i, EC 4.2.1.59
   H2O + a trans oct-2-enoyl-[acp] <-> a (R)-3-hydroxyoctanoyl-[acp]  (intracellular)

33. MNXR64037_i, EC 1.1.1.100
   H(+) + a cis,cis-delta9,21-3-oxo-C40:2-[acp] + NADPH <-> a cis,cis-delta9,21-3-hydroxyC40:2-[acp] + NADP(+)  (intracellular)
   Genes: MetaCyc_GCY3_312_MONOMER or MetaCyc_GCY3_953_MONOMER or MetaCyc_GCY3_1589_MONOMER or MetaCyc_GCY3_1708_MONOMER or MetaCyc_GCY3_1818_MONOMER or MetaCyc_GCY3_1914_MONOMER or MetaCyc_GCY3_2456_MONOMER or MetaCyc_GCY3_2566_MONOMER or MetaCyc_GCY3_2628_MONOMER or MetaCyc_GCY3_3002_MONOMER or MetaCyc_GCY3_3505_MONOMER or MetaCyc_GCY3_3810_MONOMER or MetaCyc_GCY3_4016_MONOMER or MetaCyc_GCY3_4379_MONOMER or MetaCyc_GCY3_4728_MONOMER or MetaCyc_GCY3_4819_MONOMER or MetaCyc_GCY3_4841_MONOMER or MetaCyc_GCY3_4969_MONOMER or MetaCyc_GCY3_5593_MONOMER or MetaCyc_GCY3_5596_MONOMER

34. MNXR23871_i, EC 1.1.1.100
   H(+) + NADPH + a 3-oxo-decanoyl-[acp] <-> NADP(+) + an (R)-3-hydroxydecanoyl-[acp]  (intracellular)

35. MNXR20342_i, EC 4.2.1.59
   H2O + a trans-Δ2-decenoyl-[acp] <-> an (R)-3-hydroxydecanoyl-[acp]  (intracellular)

36. MNXR64025_i, EC 1.1.1.100
   H(+) + a cis,cis-delta17,35-3-oxo-C54:2-[acp] + NADPH <-> a cis,cis-delta17,35-3-hydroxyC54:2-[acp] + NADP(+)  (intracellular)
   Genes: MetaCyc_GCY3_312_MONOMER or MetaCyc_GCY3_953_MONOMER or MetaCyc_GCY3_1589_MONOMER or MetaCyc_GCY3_1708_MONOMER or MetaCyc_GCY3_1818_MONOMER or MetaCyc_GCY3_1914_MONOMER or MetaCyc_GCY3_2456_MONOMER or MetaCyc_GCY3_2566_MONOMER or MetaCyc_GCY3_2628_MONOMER or MetaCyc_GCY3_3002_MONOMER or MetaCyc_GCY3_3505_MONOMER or MetaCyc_GCY3_3810_MONOMER or MetaCyc_GCY3_4016_MONOMER or MetaCyc_GCY3_4379_MONOMER or MetaCyc_GCY3_4728_MONOMER or MetaCyc_GCY3_4819_MONOMER or MetaCyc_GCY3_4841_MONOMER or MetaCyc_GCY3_4969_MONOMER or MetaCyc_GCY3_5593_MONOMER or MetaCyc_GCY3_5596_MONOMER

37. MNXR64058_i, EC 1.1.1.100
   H(+) + a cis,cis-delta5,17-3-oxo-C36:2-[acp] + NADPH <-> a cis,cis-delta5,17-3-hydroxyC36:2[acp] + NADP(+)  (intracellular)
   Genes: MetaCyc_GCY3_312_MONOMER or MetaCyc_GCY3_953_MONOMER or MetaCyc_GCY3_1589_MONOMER or MetaCyc_GCY3_1708_MONOMER or MetaCyc_GCY3_1818_MONOMER or MetaCyc_GCY3_1914_MONOMER or MetaCyc_GCY3_2456_MONOMER or MetaCyc_GCY3_2566_MONOMER or MetaCyc_GCY3_2628_MONOMER or MetaCyc_GCY3_3002_MONOMER or MetaCyc_GCY3_3505_MONOMER or MetaCyc_GCY3_3810_MONOMER or MetaCyc_GCY3_4016_MONOMER or MetaCyc_GCY3_4379_MONOMER or MetaCyc_GCY3_4728_MONOMER or MetaCyc_GCY3_4819_MONOMER or MetaCyc_GCY3_4841_MONOMER or MetaCyc_GCY3_4969_MONOMER or MetaCyc_GCY3_5593_MONOMER or MetaCyc_GCY3_5596_MONOMER

38. MNXR23874_i, EC 1.1.1.100
   H(+) + NADPH + a 3-oxo-dodecanoyl-[acp] <-> a (R)-3-hydroxydodecanoyl-[acp] + NADP(+)  (intracellular)

39. MNXR23875_i, EC 4.2.1.59
   H2O + a trans dodec-2-enoyl-[acp] <-> a (R)-3-hydroxydodecanoyl-[acp]  (intracellular)

40. MNXR64075_i, EC 1.1.1.100
   H(+) + a cis,cis-delta11,23-3-oxo-C42:2-[acp] + NADPH <-> a cis,cis-delta11,23-3-hydroxyC42:2-[acp] + NADP(+)  (intracellular)
   Genes: MetaCyc_GCY3_312_MONOMER or MetaCyc_GCY3_953_MONOMER or MetaCyc_GCY3_1589_MONOMER or MetaCyc_GCY3_1708_MONOMER or MetaCyc_GCY3_1818_MONOMER or MetaCyc_GCY3_1914_MONOMER or MetaCyc_GCY3_2456_MONOMER or MetaCyc_GCY3_2566_MONOMER or MetaCyc_GCY3_2628_MONOMER or MetaCyc_GCY3_3002_MONOMER or MetaCyc_GCY3_3505_MONOMER or MetaCyc_GCY3_3810_MONOMER or MetaCyc_GCY3_4016_MONOMER or MetaCyc_GCY3_4379_MONOMER or MetaCyc_GCY3_4728_MONOMER or MetaCyc_GCY3_4819_MONOMER or MetaCyc_GCY3_4841_MONOMER or MetaCyc_GCY3_4969_MONOMER or MetaCyc_GCY3_5593_MONOMER or MetaCyc_GCY3_5596_MONOMER

41. MNXR23861_i, EC 1.1.1.100
   H(+) + NADPH + an acetoacetyl-[acp] <-> NADP(+) + a (R)-3-hydroxybutanoyl-[acp]  (intracellular)
   Genes: MetaCyc_GCY3_312_MONOMER or MetaCyc_GCY3_953_MONOMER or MetaCyc_GCY3_1589_MONOMER or MetaCyc_GCY3_1708_MONOMER or MetaCyc_GCY3_1818_MONOMER or MetaCyc_GCY3_1914_MONOMER or MetaCyc_GCY3_2456_MONOMER or MetaCyc_GCY3_2566_MONOMER or MetaCyc_GCY3_2628_MONOMER or MetaCyc_GCY3_3002_MONOMER or MetaCyc_GCY3_3505_MONOMER or MetaCyc_GCY3_3810_MONOMER or MetaCyc_GCY3_4016_MONOMER or MetaCyc_GCY3_4379_MONOMER or MetaCyc_GCY3_4728_MONOMER or MetaCyc_GCY3_4819_MONOMER or MetaCyc_GCY3_4841_MONOMER or MetaCyc_GCY3_4969_MONOMER or MetaCyc_GCY3_5593_MONOMER or MetaCyc_GCY3_5596_MONOMER

42. MNXR20006_i, EC 4.2.1.59
   H2O + a crotonyl-[acp] <-> a (R)-3-hydroxybutanoyl-[acp]  (intracellular)

43. MNXR62733_i, EC 1.1.1.100
   H(+) + NADPH + 3-oxo-eicosatrienoyl-CoA <-> NADP(+) + 3-hydroxy-eicosatrienoyl-CoA  (intracellular)
   Genes: MetaCyc_GCY3_312_MONOMER or MetaCyc_GCY3_953_MONOMER or MetaCyc_GCY3_1589_MONOMER or MetaCyc_GCY3_1708_MONOMER or MetaCyc_GCY3_1818_MONOMER or MetaCyc_GCY3_1914_MONOMER or MetaCyc_GCY3_2456_MONOMER or MetaCyc_GCY3_2566_MONOMER or MetaCyc_GCY3_2628_MONOMER or MetaCyc_GCY3_3002_MONOMER or MetaCyc_GCY3_3505_MONOMER or MetaCyc_GCY3_3810_MONOMER or MetaCyc_GCY3_4016_MONOMER or MetaCyc_GCY3_4379_MONOMER or MetaCyc_GCY3_4728_MONOMER or MetaCyc_GCY3_4819_MONOMER or MetaCyc_GCY3_4841_MONOMER or MetaCyc_GCY3_4969_MONOMER or MetaCyc_GCY3_5593_MONOMER or MetaCyc_GCY3_5596_MONOMER

44. MNXR64086_i, EC 1.1.1.100
   H(+) + a cis-delta17-3-oxo-C36:1-[acp] + NADPH <-> a cis-delta17-3-hydroxyC36:1-[acp] + NADP(+)  (intracellular)

45. MNXR23864_i, EC 1.1.1.100
   H(+) + NADPH + a 3-oxo-hexanoyl-[acp] <-> an (R)-3-hydroxyhexanoyl-[acp] + NADP(+)  (intracellular)

46. MNXR23865_i, EC 4.2.1.59
   H2O + a trans hex-2-enoyl-[acp] <-> an (R)-3-hydroxyhexanoyl-[acp]  (intracellular)

47. MNXR20969_i, EC 1.1.1.100
   H(+) + a 3-oxo-cis-Δ9-hexadecenoyl-[acp] + NADPH <-> a 3R-hydroxy cis Δ9-hexadecenoyl-[acp] + NADP(+)  (intracellular)

48. MNXR20970_i, EC 4.2.1.59
   a 3R-hydroxy cis Δ9-hexadecenoyl-[acp] <-> a trans-Δ3-cis-Δ9-hexadecenoyl-[acp] + H2O  (intracellular)

49. MNXR20971_i, EC 1.3.1.10
   H(+) + a trans-Δ3-cis-Δ9-hexadecenoyl-[acp] + NADPH <-> NADP(+) + a palmitoleoyl-[acp]  (intracellular)

50. MNXR37888_i, EC 3.1.2.14
   H2O + a palmitoleoyl-[acp] <-> H(+) + holo-[acyl-carrier protein] + palmitoleate  (intracellular)
   Genes: MetaCyc_GCY3_4038_MONOMER or MetaCyc_GCY3_4791_MONOMER

51. MNXR62757_i, EC 2.3.1.181
   holo-[acyl-carrier protein] + a [glycine-cleavage complex H protein] N6-octanoyl-L-lysine <-> an octanoyl-[acp] + glycine cleavage system lipoyl carrier  (intracellular)
   Genes: MetaCyc_GCY3_3931_MONOMER

52. MNXR63989_i, EC 2.3.1.181
   an octanoyl-[acp] + lipoylprotein <-> a [lipoyl-carrier protein] N6-octanoyl-L-lysine + holo-[acyl-carrier protein]  (intracellular)
   Genes: MetaCyc_GCY3_3931_MONOMER

53. MNXR63990_i, EC 2.8.1.8
   2 5'-deoxyadenosine + 2 L-methionine zwitterion + a [lipoyl-carrier protein] N6-lipoyl-L-lysine <-> 2 S-adenosyl-L-methionine + a [lipoyl-carrier protein] N6-octanoyl-L-lysine + 2 hydrogen sulfide  (intracellular)
   Genes: MetaCyc_GCY3_1175_MONOMER or MetaCyc_GCY3_3043_MONOMER

54. MNXR62756_i, EC 2.3.1.-
   a [glycine-cleavage complex H protein] N6-octanoyl-L-lysine + lipoylprotein <-> a [lipoyl-carrier protein] N6-octanoyl-L-lysine + glycine cleavage system lipoyl carrier  (intracellular)

55. MNXR63877_i
   ATP + octanoate + lipoylprotein <-> diphosphate(3-) + AMP + a [lipoyl-carrier protein] N6-octanoyl-L-lysine  (intracellular)

56. MNXR22359_i, EC 6.2.1.-
   diphosphate(3-) + AMP + 3,24-dioxocholest-4-en-26-oyl-CoA <-> CoA + ATP + 3,24-dioxo-cholest-4-en-26-oate  (intracellular)

57. MNXR62686_i, EC 3.1.2.-
   2 H(+) + propanoyl-CoA + 3,24-dioxo-cholest-4-en-26-oate <-> 3-oxo-24-(isopropanoyl)-cholest-4,24-dien-26-oyl-CoA + H2O  (intracellular)

58. MNXR22361_i, EC 6.4.1.-
   H(+) + 3-oxo-24-(isopropanoyl)-cholest-4,24-dien-26-oyl-CoA + ADP + phosphate <-> 3-oxo-24-ethyl-cholest-4,24-dien-26-oyl-CoA + ATP + bicarbonate  (intracellular)

59. MNXR62687_i, EC 1.3.99.-
   3-oxo-24-ethyl-cholest-4,24-dien-26-oyl-CoA + AH2 <-> 3-oxo-24-ethyl-cholest-4-en-26-oyl-CoA + an oxidized electron acceptor  (intracellular)

60. MNXR22363_i, EC 6.2.1.-
   2 H(+) + 3-oxo-24-ethyl-cholest-4-en-26-oate + CoA + ATP <-> 3-oxo-24-ethyl-cholest-4-en-26-oyl-CoA + diphosphate(3-) + AMP  (intracellular)

61. MNXR63945_i, EC 3.1.7.2
   H(+) + diphosphate(3-) + GTP <-> H(+) + guanosine 3'-diphosphate 5'-triphosphate + H2O  (intracellular)
   Genes: MetaCyc_GCY3_5052_MONOMER

62. MNXR62071_i, EC 2.7.7.19
   ATP + messenger RNA <-> diphosphate(3-) + messenger RNA  (intracellular)
   Genes: MetaCyc_GCY3_3881_MONOMER

63. Photinus-luciferin:oxygen 4-oxidoreductase(decarboxylating,ATP-hydrolysing), EC 1.13.12.7
   H(+) + diphosphate(3-) + CO(2) + AMP + oxidized Photinus luciferin + hnu <-> ATP + Photinus luciferin(1-) + dioxygen  (intracellular)
   Genes: MetaCyc_GCY3_5486_MONOMER
   KEGG R04036

64. Alkanal,reduced-FMN:oxygen oxidoreductase (1-hydroxylating, luminescing), EC 1.14.14.3
   2 H(+) + H2O + hnu + flavin mononucleotide + fatty acid anion <-> FMNH2 + aldehyde + dioxygen  (intracellular)
   Genes: MetaCyc_GCY3_459_MONOMER
   KEGG R03536

65. MNXR63782_i, EC 1.4.3.4
   H2O + dioxygen + monoamine <-> hydrogen peroxide + aldehyde + an alkylamine  (intracellular)
   Genes: MetaCyc_GCY3_3497_MONOMER

66. aldehyde:NADP+ oxidoreductase, EC 1.2.1.4, 1.2.1.5
   H2O + aldehyde + NADP(+) <-> 2 H(+) + NADPH + fatty acid anion  (intracellular)
   Genes: MetaCyc_GCY3_3661_MONOMER
   KEGG R00634

67. MNXR61872_i, EC 3.5.1.14
   H2O + an N-acylated aliphatic-L-amino acid <-> fatty acid anion + an aliphatic L-amino acid  (intracellular)
   Genes: MetaCyc_GCY3_1071_MONOMER or MetaCyc_GCY3_2242_MONOMER

68. Monocarboxylic acid amide amidohydrolase, EC 3.5.1.4
   H2O + monocarboxylic acid amide <-> H(+) + NH4(+) + fatty acid anion  (intracellular)
   Genes: MetaCyc_GCY3_761_MONOMER or MetaCyc_GCY3_3720_MONOMER or MetaCyc_GCY3_4585_MONOMER
   KEGG R03909

69. Acyl phosphate phosphohydrolase, EC 3.6.1.7
   H(+) + fatty acid anion + phosphate <-> acyl monophosphate + H2O  (intracellular)
   Genes: MetaCyc_GCY3_4540_MONOMER
   KEGG R00539

70. N-Acyl-L-aspartate amidohydrolase, EC 3.5.1.15
   H2O + N-acyl-L-aspartic acid <-> L-aspartate(1-) + fatty acid anion  (intracellular)
   Genes: MetaCyc_GCY3_1803_MONOMER
   KEGG R00546

71. MNXR61866_i, EC 2.5.1.26
   fatty acid anion + 1-alkyl-glycerone 3-phosphate <-> 1-acylglycerone 3-phosphate + fatty alcohol  (intracellular)
   Genes: MetaCyc_GCY3_1382_MONOMER

72. MNXR63220_i, EC 1.2.1.3
   H2O + fatty aldehyde + NAD(+) <-> H(+) + NADH(2-) + fatty acid anion  (intracellular)
   Genes: MetaCyc_GCY3_1571_MONOMER or MetaCyc_GCY3_2285_MONOMER

73. 1,2-Diacyl-sn-glycerol acylhydrolase, EC 3.1.1.-, 3.1.1.3
   H2O + 1,2-diacyl-sn-glycerol <-> H(+) + 2-acylglycerol + fatty acid anion  (intracellular)
   KEGG R02688

74. MNXR63184_i
   2-acylglycerol <-> a monoacylglycerol  (intracellular)

75. MNXR63417_i, EC 3.1.2.14
   H2O + acyl-[acyl-carrier protein] <-> fatty acid anion + holo-[acyl-carrier protein]  (intracellular)
   Genes: MetaCyc_GCY3_4038_MONOMER or MetaCyc_GCY3_4791_MONOMER

76. Carboxylic-ester hydrolase, EC 3.1.1.1
   H(+) + fatty acid anion + a primary alcohol <-> carboxylic ester + H2O  (intracellular)
   Genes: MetaCyc_GCY3_4192_MONOMER or MetaCyc_GCY3_1099_MONOMER or MetaCyc_GCY3_3861_MONOMER
   KEGG R00630

77. MNXR64084_i, EC 2.3.1.41
   a cis-delta15-C34:1-[acp] + a malonyl-[acp] <-> a cis-delta17-3-oxo-C36:1-[acp] + CO(2) + holo-[acyl-carrier protein]  (intracellular)
   Genes: MetaCyc_GCY3_1252_MONOMER or MetaCyc_GCY3_2762_MONOMER or MetaCyc_GCY3_3692_MONOMER

78. MNXR37315_i, EC 2.3.1.41
   a 3-oxo-cis-Δ7-tetradecenoyl-[acp] + CO(2) + holo-[acyl-carrier protein] <-> a cis-Δ5-dodecenoyl-[acp] + a malonyl-[acp]  (intracellular)
   Genes: MetaCyc_GCY3_1252_MONOMER or MetaCyc_GCY3_2762_MONOMER or MetaCyc_GCY3_3692_MONOMER

79. MNXR24132_i, EC 1.3.1.10
   H(+) + a trans-Δ3-cis-Δ5-dodecenoyl-[acp] + NADPH <-> a cis-Δ5-dodecenoyl-[acp] + NADP(+)  (intracellular)

80. MNXR62742_i, EC 1.1.1.100
   H(+) + NADPH + a 3-oxo-docosapentaenoyl [acp] <-> NADP(+) + 3R-hydroxy-docosapentaenoyl [acp]  (intracellular)

81. MNXR64056_i, EC 1.1.1.100
   H(+) + a cis,cis-delta7,25-3-oxo-C44:2-[acp] + NADPH <-> a cis,cis-delta7,25-3-hydroxyC44:2-[acp] + NADP(+)  (intracellular)
   Genes: MetaCyc_GCY3_312_MONOMER or MetaCyc_GCY3_953_MONOMER or MetaCyc_GCY3_1589_MONOMER or MetaCyc_GCY3_1708_MONOMER or MetaCyc_GCY3_1818_MONOMER or MetaCyc_GCY3_1914_MONOMER or MetaCyc_GCY3_2456_MONOMER or MetaCyc_GCY3_2566_MONOMER or MetaCyc_GCY3_2628_MONOMER or MetaCyc_GCY3_3002_MONOMER or MetaCyc_GCY3_3505_MONOMER or MetaCyc_GCY3_3810_MONOMER or MetaCyc_GCY3_4016_MONOMER or MetaCyc_GCY3_4379_MONOMER or MetaCyc_GCY3_4728_MONOMER or MetaCyc_GCY3_4819_MONOMER or MetaCyc_GCY3_4841_MONOMER or MetaCyc_GCY3_4969_MONOMER or MetaCyc_GCY3_5593_MONOMER or MetaCyc_GCY3_5596_MONOMER

82. MNXR64080_i, EC 1.1.1.100
   H(+) + a cis-delta5-3-oxo-C24:1-[acp] + NADPH <-> a cis-delta5-3-hydroxyC24:1-[acp] + NADP(+)  (intracellular)

83. MNXR23932_i, EC 1.1.1.100
   H(+) + a 3-oxo-stearoyl-[acp] + NADPH <-> a (R)-3-hydroxystearoyl-[acp] + NADP(+)  (intracellular)

84. MNXR23933_i, EC 4.2.1.59
   a trans-octadec-2-enoyl-[acp] + H2O <-> a (R)-3-hydroxystearoyl-[acp]  (intracellular)

85. MNXR64017_i, EC 1.1.1.100
   H(+) + a cis,cis-delta15,33-3-oxo-C52:2-[acp] + NADPH <-> a cis,cis-delta15,33-3-hydroxy C52:2-[acp] + NADP(+)  (intracellular)
   Genes: MetaCyc_GCY3_312_MONOMER or MetaCyc_GCY3_953_MONOMER or MetaCyc_GCY3_1589_MONOMER or MetaCyc_GCY3_1708_MONOMER or MetaCyc_GCY3_1818_MONOMER or MetaCyc_GCY3_1914_MONOMER or MetaCyc_GCY3_2456_MONOMER or MetaCyc_GCY3_2566_MONOMER or MetaCyc_GCY3_2628_MONOMER or MetaCyc_GCY3_3002_MONOMER or MetaCyc_GCY3_3505_MONOMER or MetaCyc_GCY3_3810_MONOMER or MetaCyc_GCY3_4016_MONOMER or MetaCyc_GCY3_4379_MONOMER or MetaCyc_GCY3_4728_MONOMER or MetaCyc_GCY3_4819_MONOMER or MetaCyc_GCY3_4841_MONOMER or MetaCyc_GCY3_4969_MONOMER or MetaCyc_GCY3_5593_MONOMER or MetaCyc_GCY3_5596_MONOMER

86. MNXR64024_i, EC 1.1.1.100
   H(+) + a cis,cis-delta5,23-3-oxo-C42:2-[acp] + NADPH <-> a cis,cis-delta5,23-3-hydroxyC42:2-[acp] + NADP(+)  (intracellular)
   Genes: MetaCyc_GCY3_312_MONOMER or MetaCyc_GCY3_953_MONOMER or MetaCyc_GCY3_1589_MONOMER or MetaCyc_GCY3_1708_MONOMER or MetaCyc_GCY3_1818_MONOMER or MetaCyc_GCY3_1914_MONOMER or MetaCyc_GCY3_2456_MONOMER or MetaCyc_GCY3_2566_MONOMER or MetaCyc_GCY3_2628_MONOMER or MetaCyc_GCY3_3002_MONOMER or MetaCyc_GCY3_3505_MONOMER or MetaCyc_GCY3_3810_MONOMER or MetaCyc_GCY3_4016_MONOMER or MetaCyc_GCY3_4379_MONOMER or MetaCyc_GCY3_4728_MONOMER or MetaCyc_GCY3_4819_MONOMER or MetaCyc_GCY3_4841_MONOMER or MetaCyc_GCY3_4969_MONOMER or MetaCyc_GCY3_5593_MONOMER or MetaCyc_GCY3_5596_MONOMER

87. Secondary alcohol:NADP+ oxidoreductase, EC 1.1.1.184
   H(+) + NADPH + ketone <-> a secondary alcohol + NADP(+)  (intracellular)
   Genes: MetaCyc_GCY3_990_MONOMER or MetaCyc_GCY3_2835_MONOMER
   KEGG R03557

88. Secondary_alcohol:NAD+ oxidoreductase, EC 1.1.1.1, 1.1.1.-
   H(+) + NADH(2-) + ketone <-> a secondary alcohol + NAD(+)  (intracellular)
   Genes: MetaCyc_GCY3_4541_MONOMER
   KEGG R00624

89. 2-Propyn-1-al:NAD+ oxidoreductase, EC 1.2.1.3
   H2O + prop-2-ynal + NAD(+) <-> 2 H(+) + NADH(2-) + propynoate  (intracellular)
   Genes: Ava_1554 or Ava_2258
   KEGG R02940

90. Hydrogen:NAD+ oxidoreductase, EC 1.12.1.2, 1.8.1.15
   H(+) + NADH(2-) <-> NAD(+) + H2  (intracellular)
   Genes: Ava_4659 or Ava_4661 or MetaCyc_GCY3_4718_MONOMER or MetaCyc_GCY3_4720_MONOMER or MetaCyc_GCY3_4722_MONOMER
   KEGG R00700

91. hydrogen:(acceptor) oxidoreductase, EC 1.12.1.2, 1.12.2.1, 1.12.99.6
   AH2 <-> an oxidized electron acceptor + H2  (intracellular)
   Genes: MetaCyc_GCY3_4656_MONOMER
   KEGG R07182

92. succinate:acceptor oxidoreductase, EC 1.3.99.1
   AH2 + fumarate(2-) <-> succinate(2-) + an oxidized electron acceptor  (intracellular)
   Genes: Ava_0523 or Ava_0936 or MetaCyc_GCY3_4115_MONOMER
   KEGG R00412

93. MNXR58323_i, EC 1.14.19.-, 1.14.19.6
   2 H2O + linoleate + an oxidized electron acceptor <-> AH2 + oleate + dioxygen  (intracellular)
   Genes: MetaCyc_GCY3_1710_MONOMER or MetaCyc_GCY3_2071_MONOMER or MetaCyc_GCY3_3936_MONOMER

94. MNXR61342_i, EC 1.14.99.36
   AH2 + 2 retinal <-> an oxidized electron acceptor + 15,15'-dihydroxy-beta-carotene  (intracellular)
   Genes: MetaCyc_GCY3_1250_MONOMER or MetaCyc_GCY3_2070_MONOMER or MetaCyc_GCY3_2191_MONOMER or MetaCyc_GCY3_3756_MONOMER
   KEGG R10085

95. MNXR61340_i, EC 1.14.99.36
   H2O + an oxidized electron acceptor + beta-carotene 15,15' epoxide <-> AH2 + dioxygen + all-trans-beta-carotene  (intracellular)
   Genes: MetaCyc_GCY3_1250_MONOMER or MetaCyc_GCY3_2070_MONOMER or MetaCyc_GCY3_2191_MONOMER or MetaCyc_GCY3_3756_MONOMER
   KEGG R10083

96. MNXR62055_i, EC 1.14.-.-
   H2O + 3-demethylubiquinol-8 + an oxidized electron acceptor <-> 5-methoxy-2-methyl-3-octaprenylhydroquinone + AH2 + dioxygen  (intracellular)
   Genes: MetaCyc_GCY3_1240_MONOMER

97. MNXR36762_i, EC 2.1.1.201
   H(+) + 5-methoxy-2-methyl-3-octaprenylhydroquinone + S-adenosyl-L-homocysteine <-> S-adenosyl-L-methionine + 6-methoxy-2-octaprenylhydroquinone  (intracellular)
   Genes: MetaCyc_GCY3_149_MONOMER or MetaCyc_GCY3_905_MONOMER or MetaCyc_GCY3_1592_MONOMER or MetaCyc_GCY3_3464_MONOMER or MetaCyc_GCY3_4729_MONOMER

98. MNXR36761_i, EC 1.14.13.-
   H2O + NADP(+) + 6-methoxy-2-octaprenylhydroquinone <-> H(+) + 2-methoxy-6-(all-trans-octaprenyl)phenol + dioxygen + NADPH  (intracellular)
   Genes: MetaCyc_GCY3_1240_MONOMER

99. MNXR62587_i, EC 1.10.3.10, 1.10.3.11
   5 H(+) + 2 H2O + 2 L-glutamine residue <-> 5 H(+) + 2 an ubiquinol + dioxygen  (intracellular)
   Genes: MetaCyc_GCY3_5306_MONOMER or MetaCyc_GCY3_5307_MONOMER or MetaCyc_GCY3_5308_MONOMER or MetaCyc_GCY3_5309_MONOMER or MetaCyc_GCY3_1691_MONOMER or MetaCyc_GCY3_1692_MONOMER or MetaCyc_GCY3_4095_MONOMER or MetaCyc_GCY3_4096_MONOMER

100. MNXR63906_i, EC 1.10.3.-
   4 H(+) + 2 H2O + 2 L-glutamine residue <-> 4 H(+) + 2 an ubiquinol + dioxygen  (intracellular)
   Genes: MetaCyc_GCY3_5306_MONOMER or MetaCyc_GCY3_5307_MONOMER or MetaCyc_GCY3_5308_MONOMER or MetaCyc_GCY3_5309_MONOMER or MetaCyc_GCY3_1691_MONOMER or MetaCyc_GCY3_1692_MONOMER or MetaCyc_GCY3_4095_MONOMER or MetaCyc_GCY3_4096_MONOMER

101. MNXR62045_i, EC 1.6.5.3
   5 H(+) + NADH(2-) + L-glutamine residue <-> 4 H(+) + an ubiquinol + NAD(+)  (intracellular)
   Genes: MetaCyc_GCY3_304_MONOMER or MetaCyc_GCY3_693_MONOMER or MetaCyc_GCY3_1877_MONOMER or MetaCyc_GCY3_1878_MONOMER or MetaCyc_GCY3_2747_MONOMER or MetaCyc_GCY3_2748_MONOMER or MetaCyc_GCY3_2749_MONOMER or MetaCyc_GCY3_2750_MONOMER or MetaCyc_GCY3_3241_MONOMER or MetaCyc_GCY3_4533_MONOMER

102. MNXR64189_i, EC 1.3.5.1
   succinate(2-) + L-glutamine residue <-> an ubiquinol + fumarate(2-)  (intracellular)
   Genes: MetaCyc_GCY3_526_MONOMER or MetaCyc_GCY3_946_MONOMER or MetaCyc_GCY3_3694_MONOMER

103. MNXR61449_i, EC 1.10.2.2
   2 a reduced c-type cytochrome + L-glutamine residue <-> an ubiquinol + 2 ferricytochrome c  (intracellular)

104. MNXR63948_i, EC 1.3.5.2, 1.3.99.11
   (S)-dihydroorotate + L-glutamine residue <-> an ubiquinol + orotate  (intracellular)
   Genes: MetaCyc_GCY3_1236_MONOMER or MetaCyc_GCY3_3082_MONOMER

105. MNXR63900_i, EC 1.1.5.3
   L-glutamine residue + sn-glycerol 3-phosphate(2-) <-> an ubiquinol + glycerone phosphate  (intracellular)

106. MNXR63912_i, EC 1.6.5.3, 1.6.5.9
   H(+) + NADH(2-) + L-glutamine residue <-> an ubiquinol + NAD(+)  (intracellular)
   Genes: MetaCyc_GCY3_304_MONOMER or MetaCyc_GCY3_693_MONOMER

107. pyruvate:NAD+ 2-oxidoreductase (CoA-acetylating), EC 1.2.1.-, 1.2.1.51, 1.2.4.1, 1.8.1.4, 2.3.1.12
   CoA + pyruvate + NAD(+) <-> NADH(2-) + CO(2) + acetyl-CoA(4-)  (intracellular)
   Genes: Ava_1491 or Ava_1765 or Ava_1927 or Ava_3176 or Ava_3460 or Ava_4276 or MetaCyc_GCY3_1946_MONOMER
   KEGG R00209